One subsystem of EMBL GEMs Lysinimicrobium rhizosphaerae NBRC 109397, a genome-scale metabolic model of Lysinimicrobium rhizosphaerae NBRC 109397: 15 reactions and 10 genes.
The model file names no subsystems; reactions are grouped by the subsystem or pathway that their identifiers have in BiGG, VMH, KEGG or MetaCyc, so a group may be only a fragment of its pathway.

1. Folate reductase, EC 1.5.1.3
   NADPH + Folate -> 7,8-Dihydrofolate + NADP+  (cytosol)
   Genes: WP_062312958.1

2. Glycolaldehyde dehydrogenase, EC 1.2.1.21
   Glycolaldehyde + H2O + NAD+ -> Glycolate + 2 H+ + NADH  (cytosol)
   Genes: WP_062313463.1

3. 2-amino-4-hydroxy-6-hydroxymethyldihydropteridine diphosphokinase
   ATP + 2 Amino 4 hydroxy 6 hydroxymethyl 7 8 dihydropteridine -> AMP + H+ + 2 Amino 4 hydroxy 6 hydroxymethyl 7 8 dihydropteridine diphosphate  (cytosol)
   Genes: WP_062311181.1

4. Dihydropteroate synthase, EC 2.5.1.15
   4-Aminobenzoate + 2 Amino 4 hydroxy 6 hydroxymethyl 7 8 dihydropteridine diphosphate -> Dihydropteroate + Diphosphate  (cytosol)
   Genes: WP_062311459.1

5. Aminomethyltransferase, EC 2.1.2.10
   5-Formyltetrahydrofolate + H+ -> H2O + 5,10-Methenyltetrahydrofolate  (cytosol)
   Genes: WP_062311059.1 or WP_062313347.1

6. Methenyltetrahydrofolate cyclohydrolase, EC 3.5.4.9
   H2O + 5,10-Methenyltetrahydrofolate <-> 10-Formyltetrahydrofolate + H+  (cytosol)
   Genes: WP_062311990.1

7. Formyltetrahydrofolate deformylase, EC 3.5.1.10
   10-Formyltetrahydrofolate + H2O -> Formate + H+ + 5,6,7,8-Tetrahydrofolate  (cytosol)
   Genes: WP_062311986.1

8. Glycine Cleavage System, EC 2.1.2.10
   Glycine + NAD+ + 5,6,7,8-Tetrahydrofolate -> CO2 + 5,10-Methylenetetrahydrofolate + NADH + Ammonium  (cytosol)
   Genes: WP_062313345.1

9. Methylenetetrahydrofolate dehydrogenase (NADP), EC 1.5.1.5
   5,10-Methylenetetrahydrofolate + NADP+ <-> 5,10-Methenyltetrahydrofolate + NADPH  (cytosol)
   Genes: WP_062311990.1

10. Tetrahydrofolate aminomethyltransferase, EC 2.1.2.10
   H2O + 5,10-Methenyltetrahydrofolate -> 5-Formyltetrahydrofolate + H+  (cytosol)

11. 5 formethyltetrahydrofolate cyclo ligase, EC 6.3.3.2
   5-Formyltetrahydrofolate + ATP -> ADP + 5,10-Methenyltetrahydrofolate + Phosphate  (cytosol)
   Genes: WP_062311059.1

12. Methylenetetrahydrofolate dehydrogenase  NAD, EC 1.5.1.15
   5,10-Methylenetetrahydrofolate + NAD+ -> 5,10-Methenyltetrahydrofolate + NADH  (cytosol)
   Genes: WP_062311990.1

13. 5,10-methylenetetrahydrofolate reductase (NADH), EC 1.5.1.20
   2 H+ + 5,10-Methylenetetrahydrofolate + NADH -> 5-Methyltetrahydrofolate + NAD+  (cytosol)
   Genes: WP_082101595.1

14. 5,10-methylenetetrahydrofolate reductase (NADH), EC 1.5.1.20
   H+ + 5,10-Methylenetetrahydrofolate + NADH -> 5-Methyltetrahydrofolate + NAD+  (cytosol)
   Genes: WP_082101595.1

15. 5 10 methylenetetrahydrofolatereductase  NADPH, EC 1.5.1.20
   2 H+ + 5,10-Methylenetetrahydrofolate + NADPH -> 5-Methyltetrahydrofolate + NADP+  (cytosol)
   Genes: WP_082101595.1

Subsystem: Folate Metabolism